UMP biosynthesis via salvage pathway in Levilactobacillus brevis ATCC 367

Class: Pyrimidine metabolism. Proteins placed by automatic annotation (unreviewed entries).

Sub-pathway: UMP from uridine
Step 1 of 1: uridine/cytidine kinase (EC 2.7.1.48). Genes: udk (LVIS_1007, Q03RN2)
  uridine + ATP = UMP + ADP + H(+) [RHEA:16825]
  cytidine + ATP = CMP + ADP + H(+) [RHEA:24674]
